Bacterial secretion system - Enterobacter hormaechei subsp. hormaechei
KEGG pathway eclz03070
Organism: Enterobacter hormaechei subsp. hormaechei (Prokaryotes > Bacteria > Enterobacteria > Enterobacter)
Derived from the reference map by orthology, which does not show that the pathway is active here.
Class: Environmental Information Processing > Membrane transport

## Genes
LI64_18280: membrane protein [K12340]
LI64_07560: general secretion pathway protein GspD [K02453]
LI64_07555: general secretion pathway protein GspC [K02452]
LI64_07570: type II secretion protein F [K02455]
LI64_07575: general secretion pathway protein GspG [K02456]
LI64_07580: general secretion pathway protein GspH [K02457]
LI64_07585: general secretion pathway protein GspI [K02458]
LI64_07590: general secretion pathway protein GspJ [K02459]
LI64_07595: general secretion pathway protein GspK [K02460]
LI64_07600: general secretion pathway protein GspL [K02461]
LI64_07565: general secretion pathway protein GspE [K02454; EC 7.4.2.8]
LI64_07610: general secretion pathway protein GspO [K02464; EC 3.4.23.43, 2.1.1.-]
secD (LI64_04910): preprotein translocase subunit SecD [K03072]
LI64_04915: preprotein translocase subunit SecF [K03074]
secE (LI64_01375): preprotein translocase subunit SecE [K03073]
secG (LI64_19030): preprotein translocase subunit SecG [K03075]
secY (LI64_19640): preprotein translocase subunit SecY [K03076]
yajC (LI64_04905): preprotein translocase subunit YajC [K03210]
LI64_21950: membrane protein insertase [K03217]
secA (LI64_03785): preprotein translocase subunit SecA [K03070; EC 7.4.2.8]
LI64_03780: SecA regulator SecM [K13301]
LI64_20340: cell division protein FtsY [K03110]
LI64_00855: preprotein translocase subunit SecB [K03071]
LI64_16110: signal recognition particle [K03106; EC 3.6.5.4]
LI64_01165: preprotein translocase subunit TatA [K03116]
LI64_01170: preprotein translocase [K03117]
LI64_01175: twin-arginine protein translocation system subunit TatC [K03118]
tatE (LI64_06380): preprotein translocase subunit SecE [K03425]
LI64_22175: traL protein [K03194]
LI64_22165: type IV secretory pathway, VirB3 component [K03198]
LI64_22155: type IV secretion system protein [K03200]
LI64_22135: conjugal transfer protein TraO [K03204]
LI64_22145: conjugal transfer protein TraD [K03201]
LI64_22140: type IV secretion of T-DNA VirB8 [K03203]
LI64_22130: conjugal transfer protein TraF [K03195]
LI64_22350: ATPase AAA [K03199; EC 7.4.2.8]
LI64_22160: conjugal transfer protein TraB [K03199; EC 7.4.2.8]
LI64_22125: conjugal transfer protein TraG [K03196; EC 7.4.2.8]
LI64_22990: conjugal transfer protein TraG [K03205; EC 7.4.2.8]
LI64_24200: conjugal transfer protein TraG [K03205; EC 7.4.2.8]
LI64_13010: type VI secretion protein Vgr [K11904]
LI64_12500: type IV secretion protein Rhs [K11904]
LI64_10045: Hcp family T6SS protein CtsH1 [K11903]
LI64_06025: Hcp1 family type VI secretion system effector [K11903]
LI64_12600: hypothetical protein [K11903]
LI64_06460: hypothetical protein [K11903]
LI64_15540: Hcp1 family type VI secretion system effector [K11903]
LI64_02650: Hcp1 family type VI secretion system effector [K11903]
LI64_11750: Hcp family T6SS protein CtsH1 [K11903]
LI64_12640: Type VI secretion lipoprotein/VasD [K11906]
LI64_12625: type VI secretion system protein ImpL [K11891]
LI64_12630: hypothetical protein [K11892]
LI64_11775: membrane protein [K11892]
LI64_12540: molecular chaperone [K11907]
